# Carbon fixation in photosynthetic organisms - Salinivibrio proteolyticus
KEGG pathway spro00710
Organism: Salinivibrio proteolyticus (Prokaryotes > Bacteria > other Gammaproteobacteria > Salinivibrio)
The steps and any description are KEGG's general ones. This genome's genes are matched to them by orthology.
Class: Metabolism > Energy metabolism

## CAM (Crassulacean acid metabolism), dark (module M00168, complete in this genome)
(1) Phosphoenolpyruvate + CO2 => Oxaloacetate. Orthophosphate + Oxaloacetate <=> H2O + Phosphoenolpyruvate + CO2 (R00345, EC 4.1.1.31). Catalysed by phosphoenolpyruvate carboxylase: ppc (N7E60_01160).
(2) Oxaloacetate => (S)-Malate. (S)-Malate + NAD+ <=> Oxaloacetate + NADH + H+ (R00342, EC 1.1.1.37). Catalysed by malate dehydrogenase: mdh (N7E60_12435).

## Reductive pentose phosphate cycle (Calvin cycle) (module M00165, partly present)
(1) CO2 + D-Ribulose 1,5-bisphosphate => 3-Phospho-D-glycerate. Reaction R00024. No gene is listed for this step.
(2) 3-Phospho-D-glycerate => 3-Phospho-D-glyceroyl phosphate. ATP + 3-Phospho-D-glycerate <=> ADP + 3-Phospho-D-glyceroyl phosphate (R01512, EC 2.7.2.3). Catalysed by phosphoglycerate kinase: N7E60_11935.
(3) 3-Phospho-D-glyceroyl phosphate => D-Glyceraldehyde 3-phosphate. D-Glyceraldehyde 3-phosphate + Orthophosphate + NAD+ <=> 3-Phospho-D-glyceroyl phosphate + NADH + H+ (R01061, EC 1.2.1.12). Catalysed by glyceraldehyde 3-phosphate dehydrogenase (phosphorylating): N7E60_07305, gapA (N7E60_10200).
(4) D-Glyceraldehyde 3-phosphate <=> Glycerone phosphate (R01015, EC 5.3.1.1). Catalysed by triosephosphate isomerase (TIM): tpiA (N7E60_01050).
(5) D-Glyceraldehyde 3-phosphate + Glycerone phosphate => D-Fructose 1,6-bisphosphate. D-Fructose 1,6-bisphosphate <=> Glycerone phosphate + D-Glyceraldehyde 3-phosphate (R01068, EC 4.1.2.13). Catalysed by fructose-bisphosphate aldolase, class II: fbaA (N7E60_11930).
(6) D-Fructose 1,6-bisphosphate => D-Fructose 6-phosphate. D-Fructose 1,6-bisphosphate + H2O <=> D-Fructose 6-phosphate + Orthophosphate (R00762, EC 3.1.3.11). Catalysed by fructose-1,6-bisphosphatase II: glpX (N7E60_01075); fructose-1,6-bisphosphatase I: fbp (N7E60_12465).
(7) D-Fructose 6-phosphate + D-Glyceraldehyde 3-phosphate <=> D-Erythrose 4-phosphate + D-Xylulose 5-phosphate (R01067, EC 2.2.1.1). Catalysed by transketolase: tkt (N7E60_14250).
(8) D-Erythrose 4-phosphate + Glycerone phosphate => Sedoheptulose 1,7-bisphosphate. Sedoheptulose 1,7-bisphosphate <=> Glycerone phosphate + D-Erythrose 4-phosphate (R01829, EC 4.1.2.13). Catalysed by fructose-bisphosphate aldolase, class II: fbaA.
(9) From the product of step 7: D-Erythrose 4-phosphate + D-Fructose 6-phosphate => Sedoheptulose 7-phosphate + D-Glyceraldehyde 3-phosphate. Sedoheptulose 7-phosphate + D-Glyceraldehyde 3-phosphate <=> D-Erythrose 4-phosphate + D-Fructose 6-phosphate (R08575, EC 2.2.1.2). Catalysed by transaldolase: tal (N7E60_14245).
(10) From the product of step 8: Sedoheptulose 1,7-bisphosphate => Sedoheptulose 7-phosphate. Reaction R01845. No gene is listed for this step.
(11) Sedoheptulose 7-phosphate + D-Glyceraldehyde 3-phosphate <=> D-Ribose 5-phosphate + D-Xylulose 5-phosphate (R01641, EC 2.2.1.1). Catalysed by transketolase: tkt.
(12) D-Ribose 5-phosphate <=> D-Ribulose 5-phosphate (R01056, EC 5.3.1.6). Catalysed by ribose 5-phosphate isomerase A: rpiA (N7E60_02795).
(13) From the product of step 11: D-Xylulose 5-phosphate => D-Ribulose 5-phosphate. D-Ribulose 5-phosphate <=> D-Xylulose 5-phosphate (R01529, EC 5.1.3.1). Catalysed by ribulose-phosphate 3-epimerase: rpe (N7E60_01265).
(14) D-Ribulose 5-phosphate => D-Ribulose 1,5-bisphosphate. ATP + D-Ribulose 5-phosphate <=> ADP + D-Ribulose 1,5-bisphosphate (R01523, EC 2.7.1.19). Catalysed by phosphoribulokinase: N7E60_01320.

## Further reactions
  Oxaloacetate => Phosphoenolpyruvate. ATP + Oxaloacetate <=> ADP + Phosphoenolpyruvate + CO2 (R00341, EC 4.1.1.49). Catalysed by phosphoenolpyruvate carboxykinase (ATP): pckA (N7E60_13405).
  (S)-Malate <=> Pyruvate + CO2. (S)-Malate + NADP+ <=> Pyruvate + CO2 + NADPH + H+ (R00216, EC 1.1.1.40). Catalysed by malate dehydrogenase (oxaloacetate-decarboxylating)(NADP+): N7E60_01125.

## Modules complete in this genome
  CAM (Crassulacean acid metabolism), dark (M00168)
